One subsystem of Path2Models BMID000000141679, a genome-scale metabolic model of Rickettsia massiliae (strain Mtu5): 42 reactions and 39 genes.
The model assigns no subsystems; reactions are grouped by the KEGG pathway of their KEGG reaction, so a group may be only a fragment of its pathway. Arrows are two-way because the pipeline did not curate directions.

1. ATP:D-ribose-5-phosphate diphosphotransferase, EC 2.7.6.1
   H(+) + AMP + 5-phosphoribosyl diphosphate <=> ATP + D-ribose 5-phosphate  (intracellular)
   Genes: RMA_0133 or MetaCyc_GJD3_136_MONOMER

2. ADP-ribose ribophosphohydrolase, EC 3.6.1.-, 3.6.1.13, 3.6.1.21, 3.6.1.53
   H2O + ADP-D-ribose <=> 2 H(+) + AMP + D-ribose 5-phosphate  (intracellular)
   Genes: MetaCyc_GJD3_551_MONOMER

3. 1-(5-Phosphoribosyl)-5-amino-4-carboxyimidazole:L-aspartate ligase (ADP-forming), EC 6.3.2.6
   H(+) + (2S)-2-[5-amino-1-(5-O-phosphonato-beta-D-ribosyl)imidazole-4-carboxamido]succinate + ADP + phosphate <=> ATP + L-aspartate(1-) + 5-amino-1-(5-phosphonato-D-ribosyl)imidazole-4-carboxylate  (intracellular)
   Genes: RMA_0302 or MetaCyc_GJD3_305_MONOMER

4. IMP:L-aspartate ligase (GDP-forming), EC 6.3.4.4
   H(+) + IMP(2-) + L-aspartate(1-) + GTP <=> 2 H(+) + GDP(2-) + N(6)-(1,2-dicarboxylatoethyl)-AMP(4-) + phosphate  (intracellular)

5. N6-(1,2-dicarboxyethyl)AMP AMP-lyase (fumarate-forming), EC 4.3.2.2
   AMP + fumarate(2-) <=> N(6)-(1,2-dicarboxylatoethyl)-AMP(4-)  (intracellular)

6. 2'-Deoxyguanosine 5'-diphosphate:oxidized-thioredoxin 2'-oxidoreductase, EC 1.17.4.1
   thioredoxin + GDP(2-) <=> thioredoxin disulfide + H2O + dGDP  (intracellular)
   Genes: RMA_0653 or RMA_0657 or MetaCyc_GJD3_662_MONOMER or MetaCyc_GJD3_666_MONOMER

7. ATP:dGMP phosphotransferase, EC 2.7.4.12, 2.7.4.8
   dGDP + ADP <=> ATP + dGMP(2-)  (intracellular)
   Genes: RMA_1210

8. ATP:dGDP phosphotransferase, EC 2.7.4.6
   H(+) + ATP + dGDP <=> dGTP(3-) + ADP  (intracellular)
   Genes: RMA_0090 or MetaCyc_GJD3_92_MONOMER

9. Deoxyguanosine 5'-triphosphate:DNA deoxynucleotidyltransferase (DNA-directed), EC 2.7.7.7
   diphosphate(3-) + DNA <=> dGTP(3-) + DNA  (intracellular)
   Genes: RMA_0222 or RMA_0252 or RMA_0600 or RMA_1149 or RMA_1220 or RMA_1228 or RMA_1359 or RMA_1370

10. dGTP triphosphohydrolase, EC 3.1.5.1
   H2O + dGTP(3-) <=> H(+) + triphosphate(4-) + 2'-deoxyguanosine  (intracellular)
   Genes: RMA_0102

11. dGTP:pyruvate 2-O-phosphotransferase, EC 2.7.1.40
   pyruvate + dGTP(3-) <=> H(+) + dGDP + phosphoenolpyruvate  (intracellular)
   Genes: RMA_0090

12. ATP:pyruvate 2-O-phosphotransferase, EC 2.7.1.40
   pyruvate + ATP <=> H(+) + ADP + phosphoenolpyruvate  (intracellular)
   Genes: RMA_0090

13. dATP:pyruvate 2-O-phosphotransferase, EC 2.7.1.40
   pyruvate + dATP <=> H(+) + dADP + phosphoenolpyruvate  (intracellular)
   Genes: RMA_0090

14. ATP:dADP phosphotransferase, EC 2.7.4.6
   ATP + dADP <=> dATP + ADP  (intracellular)
   Genes: RMA_0090 or MetaCyc_GJD3_92_MONOMER

15. Deoxyadenosine 5'-triphosphate:DNA deoxynucleotidyltransferase (DNA-directed), EC 2.7.7.7
   diphosphate(3-) + DNA <=> dATP + DNA  (intracellular)
   Genes: RMA_0222 or RMA_0252 or RMA_0600 or RMA_1149 or RMA_1220 or RMA_1228 or RMA_1359 or RMA_1370

16. 2'-Deoxyadenosine 5'-diphosphate:oxidized-thioredoxin 2'-oxidoreductase, EC 1.17.4.1
   thioredoxin + ADP <=> thioredoxin disulfide + H2O + dADP  (intracellular)
   Genes: RMA_0653 or RMA_0657

17. ATP:dAMP phosphotransferase, EC 2.7.4.11, 2.7.4.3
   dADP + ADP <=> ATP + dAMP  (intracellular)
   Genes: RMA_1019

18. GTP:pyruvate 2-O-phosphotransferase, EC 2.7.1.40
   H(+) + pyruvate + GTP <=> H(+) + GDP(2-) + phosphoenolpyruvate  (intracellular)
   Genes: RMA_0090

19. ATP:GMP phosphotransferase, EC 2.7.4.8
   H(+) + GMP(3-) + ATP <=> GDP(2-) + ADP  (intracellular)
   Genes: RMA_1210 or MetaCyc_GJD3_1238_MONOMER

20. polyribonucleotide:phosphate guanylyltransferase, EC 2.7.7.8
   A 3'-phosphopolynucleotide + phosphate <=> GDP(2-) + A 3'-phosphopolynucleotide  (intracellular)
   Genes: RMA_0669

21. polyribonucleotide:phosphate adenylyltransferase, EC 2.7.7.8
   A 3'-phosphopolynucleotide + phosphate <=> A 3'-phosphopolynucleotide + ADP  (intracellular)
   Genes: RMA_0669

22. ATP:polynucleotide adenylyltransferase, EC 2.7.7.19, 2.7.7.48, 2.7.7.6
   ATP + A 3'-phosphopolynucleotide <=> diphosphate(3-) + A 3'-phosphopolynucleotide  (intracellular)
   Genes: RMA_0189 or RMA_0190 or RMA_0915 or RMA_1016

23. GTP:RNA guanylyltransferase (DNA-directed), EC 2.7.7.48, 2.7.7.6
   A 3'-phosphopolynucleotide + GTP <=> diphosphate(3-) + A 3'-phosphopolynucleotide  (intracellular)
   Genes: RMA_0189 or RMA_0190 or RMA_0915 or RMA_1016

24. GMP:diphosphate 5-phospho-alpha-D-ribosyltransferase, EC 2.4.2.22, 2.4.2.7, 2.4.2.8
   guanine + 5-phosphoribosyl diphosphate <=> diphosphate(3-) + GMP(3-)  (intracellular)

25. Xanthosine-5'-phosphate:ammonia ligase (AMP-forming), EC 6.3.4.1, 6.3.5.2
   2 H(+) + diphosphate(3-) + GMP(3-) + AMP <=> NH4(+) + 5'-xanthylate(2-) + ATP  (intracellular)

26. IMP:NAD+ oxidoreductase, EC 1.1.1.205
   H(+) + NADH(2-) + 5'-xanthylate(2-) <=> IMP(2-) + H2O + NAD(+)  (intracellular)

27. Xanthosine-5'-phosphate:L-glutamine amido-ligase (AMP-forming), EC 6.3.4.1, 6.3.5.2
   H2O + 5'-xanthylate(2-) + ATP + L-glutamine zwitterion <=> 2 H(+) + diphosphate(3-) + GMP(3-) + AMP + L-glutamate  (intracellular)
   Genes: MetaCyc_GJD3_577_MONOMER

28. AMP:diphosphate phospho-D-ribosyltransferase, EC 2.4.2.7, 2.4.2.8
   adenine + 5-phosphoribosyl diphosphate <=> diphosphate(3-) + AMP  (intracellular)

29. guanosine-3',5'-bis(diphosphate) 3'-diphosphohydrolase, EC 3.1.7.2
   H(+) + guanosine 3',5'-bis(diphosphate) + H2O <=> diphosphate(3-) + GDP(2-)  (intracellular)
   Genes: MetaCyc_GJD3_1427_MONOMER

30. ATP:GDP phosphotransferase, EC 2.7.4.6, 2.7.4.8
   H(+) + GTP + ADP <=> ATP + GDP(2-)  (intracellular)
   Genes: RMA_0090 or MetaCyc_GJD3_92_MONOMER

31. GTP phosphohydrolase, EC 3.6.1.15, 3.6.1.3, 3.6.1.5, 3.6.5.-, 3.6.5.1, 3.6.5.2, 3.6.5.3, 3.6.5.4, 3.6.5.5, 3.6.5.6, 3.6.5.n1
   H(+) + H2O + GTP <=> H(+) + GDP(2-) + phosphate  (intracellular)
   Genes: MetaCyc_GJD3_1360_MONOMER

32. ATP:ADP phosphatransferase, EC 2.4.2.12, 2.7.4.6, 3.6.4.10
   ATP + ADP <=> ATP + ADP  (intracellular)
   Genes: RMA_0090

33. ATP:AMP phosphotransferase, EC 2.7.4.3
   AMP + ATP <=> 2 ADP  (intracellular)
   Genes: RMA_1019 or MetaCyc_GJD3_1041_MONOMER

34. ATP:IDP phosphotransferase, EC 2.7.4.6
   H(+) + ATP + IDP <=> ITP(3-) + ADP  (intracellular)
   Genes: RMA_0090

35. guanosine 3'-diphosphate 5'-triphosphate 5'-phosphohydrolase, EC 3.6.1.11, 3.6.1.40
   2 H(+) + guanosine 3',5'-bis(diphosphate) + phosphate <=> H(+) + guanosine 3'-diphosphate 5'-triphosphate + H2O  (intracellular)
   Genes: RMA_0403 or MetaCyc_GJD3_408_MONOMER

36. ATP:GTP 3'-diphosphotransferase, EC 2.7.6.5
   H(+) + AMP + guanosine 3'-diphosphate 5'-triphosphate <=> ATP + GTP  (intracellular)
   Genes: RMA_0996 or MetaCyc_GJD3_1427_MONOMER

37. ATP:dIDP phosphotransferase, EC 2.7.4.6
   dIDP + ATP <=> dITP + ADP  (intracellular)
   Genes: RMA_0090

38. ATP:adenylylsulfate 3'-phosphotransferase, EC 2.7.1.25
   H(+) + 3'-phosphoadenosine-5'-phosphosulfate + ADP <=> adenosine 5'-phosphosulfate + ATP  (intracellular)
   Genes: RMA_0409

39. Adenosine:phosphate alpha-D-ribosyltransferase, EC 2.4.2.1, 2.4.2.28
   adenosine + phosphate <=> adenine + alpha-D-ribose 1-phosphate(2-)  (intracellular)

40. guanosine:phosphate alpha-D-ribosyltransferase, EC 2.4.2.1, 2.4.2.15
   guanine + alpha-D-ribose 1-phosphate(2-) <=> guanosine + phosphate  (intracellular)

41. ATP phosphohydrolase, EC 3.6.3.6
   H2O + ATP <=> H(+) + ADP + phosphate  (intracellular)
   Genes: MetaCyc_GJD3_733_MONOMER or MetaCyc_GJD3_1237_MONOMER or MetaCyc_GJD3_644_MONOMER

42. 10-Formyltetrahydrofolate:5'-phosphoribosylglycinamide formyltransferase, EC 2.1.2.2
   H(+) + N(2)-formyl-N(1)-(5-phospho-D-ribosyl)glycinamide(2-) + (6S)-5,6,7,8-tetrahydrofolate <=> 10-formyltetrahydrofolate(2-) + N(1)-(5-phospho-D-ribosyl)glycinamide(1-)  (intracellular)

Subsystem: Purine metabolism